Pantothenate and CoA biosynthesis - Polynucleobacter yangtzensis
KEGG pathway pyt00770
Organism: Polynucleobacter yangtzensis (Prokaryotes > Bacteria > Betaproteobacteria > Polynucleobacter)
The steps and any description are KEGG's general ones. This genome's genes are matched to them by orthology.
Class: Metabolism > Metabolism of cofactors and vitamins

Pantothenate biosynthesis, valine/L-aspartate => pantothenate (module M00119, partly present):
Step 1: L-Valine <=> 3-Methyl-2-oxobutanoic acid. L-Valine + 2-Oxoglutarate <=> 3-Methyl-2-oxobutanoic acid + L-Glutamate (R01214, EC 2.6.1.42). Catalysed by branched-chain amino acid aminotransferase: ilvE (PKF023_16620), PKF023_03520.
Step 2: 3-Methyl-2-oxobutanoic acid => 2-Dehydropantoate. 5,10-Methylenetetrahydrofolate + 3-Methyl-2-oxobutanoic acid + H2O <=> Tetrahydrofolate + 2-Dehydropantoate (R01226, EC 2.1.2.11). Catalysed by 3-methyl-2-oxobutanoate hydroxymethyltransferase: panB (PKF023_16140).
Step 3: 2-Dehydropantoate <=> (R)-Pantoate. (R)-Pantoate + NADP+ <=> 2-Dehydropantoate + NADPH + H+ (R02472, EC 1.1.1.169). Catalysed by 2-dehydropantoate 2-reductase: PKF023_01990.
Step 4: New starting compound: L-Aspartate => beta-Alanine. Reaction R00489. No gene is listed for this step.
Step 5: (R)-Pantoate + beta-Alanine => Pantothenate. ATP + (R)-Pantoate + beta-Alanine <=> AMP + Diphosphate + Pantothenate (R02473, EC 6.3.2.1). Catalysed by pantoate--beta-alanine ligase: panC (PKF023_12800).

Further reactions:
D-4'-Phosphopantothenate => (R)-4'-Phosphopantothenoyl-L-cysteine. CTP + D-4'-Phosphopantothenate + L-Cysteine <=> CMP + Diphosphate + (R)-4'-Phosphopantothenoyl-L-cysteine (R04231, EC 6.3.2.5). Catalysed by phosphopantothenoylcysteine decarboxylase / phosphopantothenate---cysteine ligase: coaBC (PKF023_15920).
(R)-4'-Phosphopantothenoyl-L-cysteine => Pantetheine 4'-phosphate. (R)-4'-Phosphopantothenoyl-L-cysteine <=> Pantetheine 4'-phosphate + CO2 (R03269, EC 4.1.1.36). Catalysed by phosphopantothenoylcysteine decarboxylase / phosphopantothenate---cysteine ligase: coaBC.
Pantetheine 4'-phosphate <=> Dephospho-CoA. ATP + Pantetheine 4'-phosphate <=> Diphosphate + Dephospho-CoA (R03035, EC 2.7.7.3). Catalysed by pantetheine-phosphate adenylyltransferase: coaD (PKF023_17780).
Dephospho-CoA => CoA. ATP + Dephospho-CoA <=> ADP + CoA (R00130, EC 2.7.1.24). Catalysed by dephospho-CoA kinase: coaE (PKF023_01910).
CoA + Apo-[acyl-carrier protein] => Acyl-carrier protein + Adenosine 3',5'-bisphosphate. CoA + Apo-[acyl-carrier protein] <=> Adenosine 3',5'-bisphosphate + Acyl-carrier protein (R01625, EC 2.7.8.7). Catalysed by holo-[acyl-carrier protein] synthase: acpS (PKF023_04580).
Pyruvate => (S)-2-Acetolactate. (S)-2-Acetolactate + CO2 <=> 2 Pyruvate (R00226, EC 2.2.1.6). Catalysed by acetolactate synthase I/II/III large subunit: ilvB (PKF023_10630); acetolactate synthase I/III small subunit: ilvH (PKF023_10620).
(S)-2-Acetolactate => (R)-2,3-Dihydroxy-3-methylbutanoate. (R)-2,3-Dihydroxy-3-methylbutanoate + NADP+ <=> (S)-2-Acetolactate + NADPH + H+ (R04439, EC 1.1.1.86). Catalysed by ketol-acid reductoisomerase: ilvC (PKF023_10610).
(R)-2,3-Dihydroxy-3-methylbutanoate => 3-Methyl-2-oxobutanoic acid. (R)-2,3-Dihydroxy-3-methylbutanoate <=> 3-Methyl-2-oxobutanoic acid + H2O (R04441, EC 4.2.1.9). Catalysed by dihydroxy-acid dehydratase: ilvD_2 (PKF023_12430).

Modules complete in this genome:
Valine/isoleucine biosynthesis, pyruvate => valine / 2-oxobutanoate => isoleucine (M00019)
